Peptidoglycan recycling in Effusibacillus lacus

Class: Cell wall biogenesis. Proteins placed by automatic annotation (unreviewed entries).

Member: anhydro-N-acetylmuramic acid kinase (EC 2.7.1.170). Genes: anmK (EFBL_3423, A0A292YEL7)
  1,6-anhydro-N-acetyl-beta-muramate + ATP + H2O = N-acetyl-D-muramate 6-phosphate + ADP + H(+) [RHEA:24952]
